Organism: Mucilaginibacter terrenus. Proteins placed by automatic annotation (unreviewed entries).

Sub-pathway: L-homocysteine from S-adenosyl-L-homocysteine
Step 1 of 1: adenosylhomocysteinase (EC 3.13.2.1). Genes: ahcY (DYU05_17670, A0A3E2NKY0)
  S-adenosyl-L-homocysteine + H2O = L-homocysteine + adenosine [RHEA:21708]

Pathway: L-homocysteine biosynthesis (amino-acid biosynthesis) in Mucilaginibacter terrenus.
